Organism: Sphingomonas jatrophae. Proteins placed by automatic annotation (unreviewed entries).

Sub-pathway: L-glutamate 5-semialdehyde from L-glutamate
Step 1 of 2: glutamate 5-kinase (EC 2.7.2.11). Genes: proB (SAMN05192580_2535, A0A1I6LBB4)
  L-glutamate + ATP = L-glutamyl 5-phosphate + ADP [RHEA:14877]
Step 2 of 2: glutamate-5-semialdehyde dehydrogenase (EC 1.2.1.41). Genes: proA (SAMN05192580_1918, A0A1I6KXY6)
  L-glutamate 5-semialdehyde + phosphate + NADP(+) = L-glutamyl 5-phosphate + NADPH + H(+) [RHEA:19541]

Sub-pathway: L-proline from L-glutamate 5-semialdehyde
Step 1 of 1: pyrroline-5-carboxylate reductase (EC 1.5.1.2). Genes: proC (SAMN05192580_1517, A0A1I6KB10), proC (SAMN05192580_3673, A0A1I6M8J9)
  L-proline + NAD(+) = (S)-1-pyrroline-5-carboxylate + NADH + 2 H(+) [RHEA:14105]
  L-proline + NADP(+) = (S)-1-pyrroline-5-carboxylate + NADPH + 2 H(+) [RHEA:14109]

Pathway: L-proline biosynthesis (amino-acid biosynthesis) in Sphingomonas jatrophae.
